One subsystem of EMBL GEMs Brackiella oedipodis DSM 13743, a genome-scale metabolic model of Brackiella oedipodis DSM 13743: 3 reactions and 2 genes.
The model file names no subsystems; reactions are grouped by the subsystem or pathway that their identifiers have in BiGG, VMH, KEGG or MetaCyc, so a group may be only a fragment of its pathway.

1. Decaprenyl synthase, EC 2.5.1.91
   Farnesyl diphosphate + 7 Isopentenyl diphosphate => 7 Diphosphate + All trans Decaprenyl diphosphate  (cytosol)
   Genes: WP_028358068.1

2. Undecaprenyl-diphosphate synthase
   Isopentenyl diphosphate + All trans Decaprenyl diphosphate => Diphosphate + Undecaprenyl diphosphate  (cytosol)
   Genes: WP_028358068.1

3. 2C-methyl-D-erythritol 2,4 cyclodiphosphate dehydratase
   2-C-methyl-D-erythritol 2,4-cyclodiphosphate + H+ => 1-hydroxy-2-methyl-2-(E)-butenyl 4-diphosphate + H2O  (cytosol)
   Genes: WP_038369626.1

Genes: WP_028358068.1, WP_038369626.1

Subsystem: Polyprenyl Metabolism